Organism: Xenopus tropicalis

Receptors in cell-cell communication lists:
[this ligand]: listed by ConnectomeDB2025; inferred from the human pair; PMID 17363299, 15793576, 28949386

Ligand: havcr1